proline degradation I

Organism: Solanum tuberosum
Source: PotatoCyc_SGN Gramene table (computationally predicted pathway/genome database)

Identifier: PROUT-PWY
Synonyms: L-proline utilization
Pathway class: L-proline Degradation
Evidence in the reference record: experimental

Summary (from the reference record of this pathway):
Like in other organisms, proline degradation in plants is catalyzed by sequential actions of two enzymes, proline dehydrogenase 1 and 1-pyrroline-5-carboxylate dehydrogenase. The cofactor of the former is unknown, whereas 1-pyrroline-5-carboxylate dehydrogenase uses both NAD+ and NADP+ as a cofactor, with a preference for NAD+. Both enzymes are localized in the mitochondria [PMID 12223682].

Reaction steps:
1. L-proline + an oxidized electron carrier <=> (S)-1-pyrroline-5-carboxylate + a reduced two electron carrier + H+ (EC 1.5.99.8; RXN-821)
   enzyme: PROLINE DEHYDROGENASE, encoded by SGNU276105

Genes (1): SGNU276105
